Pathway: Folate biosynthesis - Pampinifervens diazotrophicum
KEGG pathway pdiz00790
Organism: Pampinifervens diazotrophicum (Prokaryotes > Bacteria > Aquificota > Pampinifervens)
The steps and any description are KEGG's general ones. This genome's genes are matched to them by orthology.
Only part of this genome's gene assignments is listed here.
Class: Metabolism > Metabolism of cofactors and vitamins

[PreQ1 biosynthesis, GTP => 7-Aminomethyl-7-deazaguanine (module M00988, complete in this genome)]
1. GTP => Formamidopyrimidine nucleoside triphosphate. GTP + H2O <=> Formamidopyrimidine nucleoside triphosphate (R00428, EC 3.5.4.16). Catalysed by GTP cyclohydrolase IA: folE (IAE16_06195).
2. Formamidopyrimidine nucleoside triphosphate => 2,5-Diaminopyrimidine nucleoside triphosphate. Formamidopyrimidine nucleoside triphosphate + H2O <=> 2,5-Diaminopyrimidine nucleoside triphosphate + Formate (R05046, EC 3.5.4.16). Catalysed by GTP cyclohydrolase IA: folE.
3. 2,5-Diaminopyrimidine nucleoside triphosphate <=> 2,5-Diamino-6-(5'-triphosphoryl-3',4'-trihydroxy-2'-oxopentyl)-amino-4-oxopyrimidine (R05048, EC 3.5.4.16). Catalysed by GTP cyclohydrolase IA: folE.
4. 2,5-Diamino-6-(5'-triphosphoryl-3',4'-trihydroxy-2'-oxopentyl)-amino-4-oxopyrimidine => 7,8-Dihydroneopterin 3'-triphosphate. 7,8-Dihydroneopterin 3'-triphosphate + H2O <=> 2,5-Diamino-6-(5'-triphosphoryl-3',4'-trihydroxy-2'-oxopentyl)-amino-4-oxopyrimidine (R04639, EC 3.5.4.16). Catalysed by GTP cyclohydrolase IA: folE.
5. 7,8-Dihydroneopterin 3'-triphosphate => 6-Carboxy-5,6,7,8-tetrahydropterin. Reaction R09959.
6. 6-Carboxy-5,6,7,8-tetrahydropterin => 7-Carboxy-7-carbaguanine. Reaction R10002.
7. 7-Carboxy-7-carbaguanine => 7-Cyano-7-carbaguanine. 2 ATP + Ammonia + 7-Carboxy-7-carbaguanine <=> 2 AMP + 2 Diphosphate + 7-Cyano-7-carbaguanine (R09978, EC 6.3.4.20). Catalysed by 7-cyano-7-deazaguanine synthase: IAE16_02055.
8. 7-Cyano-7-carbaguanine => 7-Aminomethyl-7-carbaguanine. 7-Aminomethyl-7-carbaguanine + 2 NADP+ <=> 7-Cyano-7-carbaguanine + 2 NADPH + 2 H+ (R07605, EC 1.7.1.13). Catalysed by 7-cyano-7-deazaguanine reductase: queF (IAE16_05380).

[Further reactions]
* 6-(Hydroxymethyl)-7,8-dihydropterin => 6-Hydroxymethyl-7,8-dihydropterin diphosphate. ATP + 6-(Hydroxymethyl)-7,8-dihydropterin <=> AMP + 6-Hydroxymethyl-7,8-dihydropterin diphosphate (R03503, EC 2.7.6.3). Catalysed by 2-amino-4-hydroxy-6-hydroxymethyldihydropteridine diphosphokinase: folK (IAE16_00435).
* 6-(Hydroxymethyl)-7,8-dihydropterin => Dihydropteroate. 6-(Hydroxymethyl)-7,8-dihydropterin + 4-Aminobenzoate <=> Dihydropteroate + H2O (R03066, EC 2.5.1.15). Catalysed by dihydropteroate synthase: folP (IAE16_06170).
* 6-Hydroxymethyl-7,8-dihydropterin diphosphate => Dihydropteroate. 6-Hydroxymethyl-7,8-dihydropterin diphosphate + 4-Aminobenzoate <=> Diphosphate + Dihydropteroate (R03067, EC 2.5.1.15). Catalysed by dihydropteroate synthase: folP.
* GTP => (8S)-3',8-Cyclo-7,8-dihydroguanosine 5'-triphosphate. GTP + S-Adenosyl-L-methionine + Reduced acceptor <=> (8S)-3',8-Cyclo-7,8-dihydroguanosine 5'-triphosphate + 5'-Deoxyadenosine + L-Methionine + Acceptor (R09394, EC 4.1.99.22). Catalysed by GTP 3',8-cyclase: moaA (IAE16_04925).
* (8S)-3',8-Cyclo-7,8-dihydroguanosine 5'-triphosphate => Precursor Z. (8S)-3',8-Cyclo-7,8-dihydroguanosine 5'-triphosphate + H2O <=> Precursor Z + Diphosphate (R11372, EC 4.6.1.17). Catalysed by cyclic pyranopterin monophosphate synthase: moaC (IAE16_05730).
* Molybdopterin => Adenylated molybdopterin. ATP + Molybdopterin <=> Diphosphate + Adenylated molybdopterin (R09726, EC 2.7.7.75). Catalysed by molybdopterin adenylyltransferase: mog (IAE16_04670).

[Modules complete in this genome]
* PreQ1 biosynthesis, GTP => 7-Aminomethyl-7-deazaguanine (M00988)
